Organism: Achromobacter insolitus. Proteins placed by automatic annotation (unreviewed entries).

Member: diguanylate cyclase (EC 2.7.7.65). Genes: dosC (LMG6000_05809, A0A6S7FI28)
  2 GTP = 3',3'-c-di-GMP + 2 diphosphate [RHEA:24898]

Pathway: 3',5'-cyclic di-GMP biosynthesis (purine metabolism) in Achromobacter insolitus.
